Fatty acid biosynthesis in Altererythrobacter epoxidivorans

Class: Lipid metabolism. Proteins placed by automatic annotation (unreviewed entries).

Member: enoyl-[acyl-carrier-protein] reductase (NADH) (EC 1.3.1.9). Genes: AMC99_02619 (A0A0M3TAY5)
  a 2,3-saturated acyl-[ACP] + NAD(+) = a (2E)-enoyl-[ACP] + NADH + H(+) [RHEA:10240]
Member: beta-ketoacyl-[acyl-carrier-protein] synthase III (EC 2.3.1.180). Genes: fabH (AMC99_01634, A0A0M4MW63)
  malonyl-[ACP] + acetyl-CoA + H(+) = 3-oxobutanoyl-[ACP] + CO2 + CoA [RHEA:12080]
Member: 3-oxoacyl-[acyl-carrier-protein] reductase (EC 1.1.1.100). Genes: AMC99_01384 (A0A0M4M4G9)
  a (3R)-hydroxyacyl-[ACP] + NADP(+) = a 3-oxoacyl-[ACP] + NADPH + H(+) [RHEA:17397]
Member: beta-ketoacyl-[acyl-carrier-protein] synthase I (EC 2.3.1.41); beta-ketoacyl-[acyl-carrier-protein] synthase II (EC 2.3.1.179). Genes: AMC99_00726 (A0A0M5KY97)
  a fatty acyl-[ACP] + malonyl-[ACP] + H(+) = a 3-oxoacyl-[ACP] + holo-[ACP] + CO2 [RHEA:22836]
  (9Z)-hexadecenoyl-[ACP] + malonyl-[ACP] + H(+) = 3-oxo-(11Z)-octadecenoyl-[ACP] + holo-[ACP] + CO2 [RHEA:55040]
Other members. Genes: AMC99_00647 (A0A0M4MFH1), acpP (AMC99_00725, A0A0M4MFM7)
